Organism: Helicobacter cetorum MIT 99-5656. Proteins placed by automatic annotation (unreviewed entries).

Member. Genes: HCD_08560 (I0EUS5)
  C-terminal L-cysteinyl-[HypE protein] + carbamoyl phosphate + ATP + H2O = C-terminal S-carboxamide-L-cysteinyl-[HypE protein] + AMP + phosphate + diphosphate + H(+) [RHEA:55636]

Pathway: [NiFe] hydrogenase maturation (protein modification) in Helicobacter cetorum MIT 99-5656.
